A KEGG organism pathway
Organism: Nostoc linckia (Prokaryotes > Bacteria > Cyanobacteriota > Nostoc)
Genes are placed on KEGG's reference pathway by orthology. The organism may not use every step.
Only part of this genome's gene assignments is listed here.

[Interactions and regulation (reference wiring, genes placed by orthology)]
* Orthophosphate is linked to the complex of pstA + NIES25_16490 [pstS]/NIES25_39600 [pstS] (relation type not given).
* Alkanesulfonate is linked to NIES25_40840 [ssuA] (relation type not given).
* L-Arginine/L-Lysine/L-Histidine is linked to NIES25_18290 [artR] (relation type not given).
* Lipopolysaccharide is linked to NIES25_36830 [lptG] (relation type not given).
* Maltose/Maltodextrin is linked to NIES25_03620 [malK] (relation type not given).
* Galactose oligosaccharide/Cyclomaltodextrin/Maltodextrin is linked to NIES25_03620 [malK] (relation type not given).
* L-Valine/L-Leucine/L-Isoleucine is linked to NIES25_19680 [livM] (relation type not given).
* Mannitol/D-Sorbitol is linked to NIES25_03620 [malK] (relation type not given).
* Urea is linked to NIES25_20390 [urtE] (relation type not given).
* alpha,alpha-Trehalose/Maltose is linked to NIES25_03620 [malK] (relation type not given).
* Chitobiose is linked to NIES25_11810 [chiE] (relation type not given).
* Adenosine/Inosine/Uridine is linked to NIES25_66470 [nupC] (relation type not given).
* AI-2/D-Ribose/D-Xylose is linked to NIES25_42010 [rbsB] (relation type not given).
* Biotin is linked to NIES25_24480 [ecfT] (relation type not given).

[Genes]
* NIES25_19680: inner-membrane translocator [K01998]
* pstA (NIES25_26620): phosphate ABC transporter, permease protein [K02038]
* NIES25_16490: periplasmic phosphate-binding protein of phosphate ABC transporter [K02040]
* NIES25_39600: phosphate ABC transporter periplasmic phosphate-binding protein [K02040]
* NIES25_03620: TOBE domain family protein [K10111; EC 7.5.2.-]
* NIES25_42010: periplasmic binding protein/LacI transcriptional regulator [K10439]
* NIES25_25310: cyclic nucleotide-regulated ABC bacteriocin/lantibiotic exporter [K11004]
* NIES25_27530: cyclic nucleotide-regulated ABC bacteriocin/lantibiotic exporter [K11004]
* NIES25_34170: cyclic nucleotide-regulated ABC bacteriocin/lantibiotic exporter [K11004]
* NIES25_56820: cyclic nucleotide-regulated ABC bacteriocin/lantibiotic exporter [K11004]
* NIES25_34400: ABC transporter-related protein [K11085; EC 7.5.2.6]
* NIES25_36830: permease YjgP/YjgQ family protein [K11720]
* NIES25_20390: urea ABC transporter, ATPase subunit UrtE [K11963]
* NIES25_40840: aliphatic sulfonate ABC transporter periplasmic ligand-binding protein [K15553]
* NIES25_24480: cobalt transport protein [K16785]
* NIES25_11810: extracellular solute-binding protein [K17244]
* NIES25_40350: ABC transporter-related protein [K18887]
* NIES25_18290: ABC transporter-related protein [K23060; EC 7.4.2.1]
* NIES25_09790: thiosulfate-binding protein [K23163]
* NIES25_34870: sulfate ABC transporter periplasmic sulfate-binding protein [K23163]
* NIES25_66470: putative permease protein of sugar ABC transporter [K23536]

This pathway is ABC transporters - Nostoc linckia.
KEGG pathway nlk02010
Class: Environmental Information Processing > Membrane transport
